EMBL GEMs Lactobacillus sharpeae JCM 1186 DSM 20505: Murein Biosynthesis
Organism: Lactobacillus sharpeae JCM 1186 DSM 20505
3 reactions and 3 genes.
The model file names no subsystems; reactions are grouped by the subsystem or pathway that their identifiers have in BiGG, VMH, KEGG or MetaCyc, so a group may be only a fragment of its pathway.

1. Murein polymerizing transglycosylase (MPTG)
   2 Undecaprenyl-diphospho-N-acetylmuramoyl-(N-acetylglucosamine)-L-ala-D-glu-meso-2,6-diaminopimeloyl-D-ala-D-ala [cytosol] → 2 H+ [cytosol] + 2 Undecaprenyl diphosphate [cytosol] + Two linked disacharide pentapeptide murein units (uncrosslinked, middle of chain) [periplasm]
   Genes: WP_056975328.1 or WP_056975329.1

2. Murein D,D-carboxypeptidase (murein5p5p) (periplasm) (MDDCP3pp), EC 3.4.16.4
   H2O + Two linked disacharide pentapeptide murein units (uncrosslinked, middle of chain) → D-Alanine + Two linked disacharide pentapeptide and tetrapeptide murein units (uncrosslinked, middle of chain)  (periplasm)
   Genes: WP_056975607.1

3. Murein D,D-carboxypeptidase (murein5p4p) (periplasm) (MDDCP4pp), EC 3.4.16.4
   H2O + Two linked disacharide pentapeptide and tetrapeptide murein units (uncrosslinked, middle of chain) → D-Alanine + Two linked disacharide tetrapeptide murein units (uncrosslinked, middle of chain)  (periplasm)
   Genes: WP_056975607.1

Genes: WP_056975607.1, WP_056975328.1, WP_056975329.1